Pathway: Streptomycin biosynthesis - Methylovirgula sp. HY1
KEGG pathway mehy00521
Organism: Methylovirgula sp. HY1 (Prokaryotes > Bacteria > Alphaproteobacteria > Methylovirgula)
Derived from the reference map by orthology, which does not show that the pathway is active here.
Only part of this genome's gene assignments is listed here.
Class: Metabolism > Biosynthesis of other secondary metabolites

## dTDP-L-Rha biosynthesis, Glc-1P => dTDP-L-Rha (module M00793, complete in this genome)
1) D-Glucose 1-phosphate => dTDP-glucose. Reaction R02328.
2) dTDP-glucose => dTDP-4-oxo-6-deoxy-D-glucose. dTDP-glucose <=> dTDP-4-oxo-6-deoxy-D-glucose + H2O (R06513, EC 4.2.1.46). Catalysed by dTDP-glucose 4,6-dehydratase: rffG (MHY1_03128), rffG (MHY1_p00196).
3) dTDP-4-oxo-6-deoxy-D-glucose => dTDP-4-dehydro-beta-L-rhamnose. Reaction R06514.
4) dTDP-4-dehydro-beta-L-rhamnose => dTDP-L-rhamnose. dTDP-L-rhamnose + NADP+ <=> dTDP-4-dehydro-beta-L-rhamnose + NADPH + H+ (R02777, EC 1.1.1.133). Catalysed by dTDP-4-dehydrorhamnose reductase: rfbD (MHY1_03126), rfbD (MHY1_p00198).

## Further reactions
- D-Glucose 1-phosphate <=> D-Glucose 6-phosphate (R08639, EC 5.4.2.2). Catalysed by phosphomannomutase / phosphoglucomutase: algC (MHY1_02577).
- 1D-myo-Inositol 3-phosphate => myo-Inositol. 1D-myo-Inositol 3-phosphate + H2O <=> myo-Inositol + Orthophosphate (R01187, EC 3.1.3.25). Catalysed by myo-inositol-1(or 4)-monophosphatase: suhB_1 (MHY1_00008), suhB_2 (MHY1_02769).
- D-Glucose => D-Glucose 6-phosphate. ATP + D-Glucose <=> ADP + D-Glucose 6-phosphate (R00299, EC 2.7.1.2). Catalysed by glucokinase: glk (MHY1_p00080).

## Modules complete in this genome
- dTDP-L-Rha biosynthesis, Glc-1P => dTDP-L-Rha (M00793)
